Organism: Tatumella ptyseos ATCC 33301. Proteins placed by automatic annotation (unreviewed entries).

Sub-pathway: 2-amino-4-hydroxy-6-hydroxymethyl-7,8-dihydropteridine diphosphate from 7,8-dihydroneopterin triphosphate
Step 3 of 4: dihydroneopterin aldolase (EC 4.1.2.25); 7,8-dihydroneopterin epimerase (EC 5.1.99.8). Genes: folB (GTPT_3377, A0A085J9F6)
  7,8-dihydroneopterin = 6-hydroxymethyl-7,8-dihydropterin + glycolaldehyde [RHEA:10540]
  7,8-dihydroneopterin = 7,8-dihydromonapterin [RHEA:45328]

Sub-pathway: 7,8-dihydrofolate from 2-amino-4-hydroxy-6-hydroxymethyl-7,8-dihydropteridine diphosphate and 4-aminobenzoate
Step 1 of 2: dihydropteroate synthase (EC 2.5.1.15). Genes: folP (GTPT_0212, A0A085JQ87)
  (7,8-dihydropterin-6-yl)methyl diphosphate + 4-aminobenzoate = 7,8-dihydropteroate + diphosphate [RHEA:19949]
Step 2 of 2: tetrahydrofolate synthase (EC 6.3.2.17); dihydrofolate synthase (EC 6.3.2.12). Genes: folC (GTPT_1690, A0A085JH12)
  (6S)-5,6,7,8-tetrahydrofolyl-(gamma-L-Glu)(n) + L-glutamate + ATP = (6S)-5,6,7,8-tetrahydrofolyl-(gamma-L-Glu)(n+1) + ADP + phosphate + H(+) [RHEA:10580]
  7,8-dihydropteroate + L-glutamate + ATP = 7,8-dihydrofolate + ADP + phosphate + H(+) [RHEA:23584]
  10-formyltetrahydrofolyl-(gamma-L-Glu)(n) + L-glutamate + ATP = 10-formyltetrahydrofolyl-(gamma-L-Glu)(n+1) + ADP + phosphate + H(+) [RHEA:51904]
  (6R)-5,10-methylenetetrahydrofolyl-(gamma-L-Glu)(n) + L-glutamate + ATP = (6R)-5,10-methylenetetrahydrofolyl-(gamma-L-Glu)(n+1) + ADP + phosphate + H(+) [RHEA:51912]

Sub-pathway: 5,6,7,8-tetrahydrofolate from 7,8-dihydrofolate
Step 1 of 1: dihydrofolate reductase (EC 1.5.1.3). Genes: folA (GTPT_1144, A0A085JJG5)
  (6S)-5,6,7,8-tetrahydrofolate + NADP(+) = 7,8-dihydrofolate + NADPH + H(+) [RHEA:15009]

Not placed at a step:
Other members. Genes: folK (GTPT_1217, A0A085JJN8)

Pathway: tetrahydrofolate biosynthesis (cofactor biosynthesis) in Tatumella ptyseos ATCC 33301.
